A KEGG organism pathway
Organism: Tateyamaria sp. SN3-11 (Prokaryotes > Bacteria > Alphaproteobacteria > Tateyamaria)
The steps and any description are KEGG's general ones. This genome's genes are matched to them by orthology.
Only part of this genome's gene assignments is listed here.

Reactions:
* Links (R)-2,3-Dihydroxypropane-1-sulfonate and (2R)-3-Sulfolactate. (R)-2,3-Dihydroxypropane-1-sulfonate + 2 NAD+ + H2O <=> (2R)-3-Sulfolactate + 2 NADH + 2 H+ (R09545, EC 1.1.1.308). Catalysed by sulfopropanediol 3-dehydrogenase: hisD (ACMHLQ_06845), hisD (ACMHLQ_22880).
* (2R)-3-Sulfolactate <=> 3-Sulfopyruvate. (2R)-3-Sulfolactate + NAD+ <=> 3-Sulfopyruvate + NADH + H+ (R07136, EC 1.1.1.37). Catalysed by malate dehydrogenase: mdh (ACMHLQ_07825).

The pathway described above: Sulfoquinovose metabolism - Tateyamaria sp. SN3-11
KEGG pathway tate00566
